A KEGG organism pathway
Organism: Ahaetulla prasina (Asian vine snake) (Eukaryotes > Animals > Reptiles > Squamata)
Derived from the reference map by orthology, which does not show that the pathway is active here.

Reactions
- UDP-alpha-D-galactose + Procollagen 5-hydroxy-L-lysine <=> UDP + 5-(D-Galactosyloxy)-L-lysine-procollagen (R03380, EC 2.4.1.50). Catalysed by collagen beta-1,O-galactosyltransferase: COLGALT1 (131191759), COLGALT2 (131194480); lysyl hydroxylase/galactosyltransferase/glucosyltransferase: PLOD3 (131197737).
- UDP-glucose + 5-(D-Galactosyloxy)-L-lysine-procollagen <=> UDP + 1,2-D-Glucosyl-5-D-(galactosyloxy)-L-lysine-procollagen (R04491, EC 2.4.1.66). Catalysed by lysyl hydroxylase/galactosyltransferase/glucosyltransferase: PLOD3.
- UDP-N-acetyl-D-galactosamine + [Protein]-L-serine <=> UDP + Tn antigen (R05907, EC 2.4.1.41). Catalysed by polypeptide N-acetylgalactosaminyltransferase: GALNT9 (131185910), GALNT18 (131186415), GALNT16 (131187527), GALNT17 (131188767), GALNT2 (131190019), GALNT10 (131191376), GALNT14 (131191617), GALNT6 (131193073), GALNT12 (131195453), GALNT11 (131198740), GALNT1 (131198766), GALNT4 (131198938), GALNT8 (131201999), GALNT3 (131202435), GALNT5 (131202861), GALNTL6 (131202864), GALNT7 (131202934), GALNT13 (131202937).
- UDP-D-galactose + Tn antigen <=> UDP + Thomsen-Friedenreich antigen (R05908, EC 2.4.1.122). Catalysed by glycoprotein-N-acetylgalactosamine 3-beta-galactosyltransferase: 131190643, C1GALT1 (131198255); C1GALT1-specific chaperone 1: C1GALT1C1 (131205185).
- Dolichyl phosphate D-mannose + [Protein]-L-serine <=> Dolichyl phosphate + G13027 (R07620, EC 2.4.1.109). Catalysed by dolichyl-phosphate-mannose-protein mannosyltransferase: POMT1 (131186259), POMT2 (131187795).
- UDP-D-xylose + G13051 <=> UDP + G03532 (R09290, EC 2.4.2.42). Catalysed by UDP-D-xylose:beta-D-glucoside alpha-1,3-D-xylosyltransferase: GXYLT2 (131193594), GXYLT1 (131201838).
- GDP-L-fucose + [Protein]-L-serine <=> GDP + G13052 (R09295, EC 2.4.1.221). Catalysed by peptide-O-fucosyltransferase: POFUT1 (131194680), POFUT2 (131199183).
- UDP-N-acetyl-D-glucosamine + G13052 <=> UDP + G13053 (R09296, EC 2.4.1.222). Catalysed by fringe: LFNG (131185219), RFNG (131190086).
- CMP-N-acetylneuraminate + G13054 <=> CMP + G05914 (R09297, EC 2.4.3.6). Catalysed by N-acetyllactosaminide alpha-2,3-sialyltransferase (sialyltransferase 6): ST3GAL3 (131194467).
- CMP-N-acetylneuraminate + G13054 <=> CMP + G10982 (R09298, EC 2.4.3.1). Catalysed by beta-galactoside alpha-2,6-sialyltransferase (sialyltransferase 1): 131188772, ST6GAL1 (131201435); beta-galactoside alpha-2,6-sialyltransferase (sialyltransferase 2): ST6GAL2 (131200157).
- UDP-D-galactose + G13053 <=> UDP + G13054 (R09299, EC 2.4.1.-). Catalysed by beta-1,4-galactosyltransferase 1: 131189543; beta-1,4-galactosyltransferase 2: B4GALT2 (131194080); beta-1,4-galactosyltransferase 3: B4GALT3 (131186653), 131199570, 131204495.
- UDP-N-acetyl-D-glucosamine + [Protein]-L-serine <=> UDP + G12573 (R09304, EC 2.4.1.255). Catalysed by protein O-GlcNAc transferase: OGT (131204949); EGF domain-specific O-GlcNAc transferase: EOGT (131190018).
- UDP-D-glucose + [Protein]-L-serine <=> UDP + G13051 (R09315, EC 2.4.1.376). Catalysed by EGF-domain serine glucosyl/xylosyltransferase: POGLUT1 (131200281).
- UDP-D-glucose + G13052 <=> UDP + G10981 (R09316, EC 2.4.1.-). Catalysed by UDP-glucose:O-linked fucose beta-1,3-glucosyltransferase: B3GLCT (131199635).
- UDP-D-xylose + G03532 <=> UDP + G10913 (R12637, EC 2.4.2.62). Catalysed by xylosyl alpha-1,3-xylosyltransferase: XXYLT1 (131200553).

Other genes on the map
- POFUT3 (131189818): peptide-O-fucosyltransferase [K09669; EC 2.4.1.221]
- POFUT4 (131201048): peptide-O-fucosyltransferase [K11257; EC 2.4.1.221]

This pathway is Other types of O-glycan biosynthesis - Ahaetulla prasina (Asian vine snake).
KEGG pathway apri00514
Class: Metabolism > Glycan biosynthesis and metabolism
